A KEGG organism pathway
Organism: Caldicellulosiruptor changbaiensis (Prokaryotes > Bacteria > other Bacillota > Caldicellulosiruptor)
Genes are placed on KEGG's reference pathway by orthology. The organism may not use every step.

[Reactions]
* Dolichyl phosphate D-mannose + [Protein]-L-serine <=> Dolichyl phosphate + G13027 (R07620, EC 2.4.1.109). Catalysed by dolichyl-phosphate-mannose-protein mannosyltransferase: ELD05_09435.

Name of this pathway: Other types of O-glycan biosynthesis - Caldicellulosiruptor changbaiensis
KEGG pathway ccha00514
Class: Metabolism > Glycan biosynthesis and metabolism
